One subsystem of EMBL GEMs Bartonella vinsonii subsp berkhoffii str Winnie, a genome-scale metabolic model of Bartonella vinsonii subsp berkhoffii str Winnie: 3 reactions and 2 genes.
The model file names no subsystems; reactions are grouped by the subsystem or pathway that their identifiers have in BiGG, VMH, KEGG or MetaCyc, so a group may be only a fragment of its pathway.

reaction | equation | compartment | EC | gene rule | PMID
L-2,3,4,5-tetrahydrodipicolinate N2-acetyltransferase | Acetyl-CoA + H2O + 2,3,4,5-Tetrahydrodipicolinate => CoA + N-Acetyl-L-2-amino-6-oxopimelate | cytosol | 2.3.1.89 | WP_015398995.1 | -
E N-acetyl-L,L-diaminopimelate aminotransferase | L-Glutamate + N-Acetyl-L-2-amino-6-oxopimelate <=> 2-Oxoglutarate + N6-Acetyl-LL-2,6-diaminoheptanedioate | cytosol | 2.6.1.- | WP_010704595.1 | -
N-acetyl-L,L-diaminopimelate deacetylase | H2O + N6-Acetyl-LL-2,6-diaminoheptanedioate <=> LL-2,6-Diaminoheptanedioate + Acetate | cytosol | 3.5.1.47 | - | -

Subsystem: Lysine biosynthesis